Organism: Apilactobacillus bombintestini. Proteins placed by automatic annotation (unreviewed entries).

Sub-pathway: IMP from hypoxanthine
Step 1 of 1: hypoxanthine phosphoribosyltransferase (EC 2.4.2.8). Genes: hpt (D7I45_05380, A0A387ASK6)
  IMP + diphosphate = hypoxanthine + 5-phospho-alpha-D-ribose 1-diphosphate [RHEA:17973]
  GMP + diphosphate = guanine + 5-phospho-alpha-D-ribose 1-diphosphate [RHEA:25424]

Pathway: IMP biosynthesis via salvage pathway (purine metabolism) in Apilactobacillus bombintestini.
